Transferases: transferring aldehyde or ketonic groups (EC 2.2) in the metabolic network misc_iNJ661m of Mycobacterium tuberculosis (strain ATCC 25618 / H37Rv)

- 2-aceto-2-hydroxybutanoate synthase (ACHBS): 2-oxobutanoate + H(+) + pyruvate => CO2 + (S)-2-ethyl-2-hydroxy-3-oxobutanoate [cytoplasm]. EC 2.2.1.6
- Transaldolase (TALA): beta-D-fructose 6-phosphate + 2 H(+) + D-erythrose 4-phosphate <=> glyceraldehyde 3-phosphate + D-sedoheptulose 7-phosphate [cytoplasm]. Genes: tal. EC 2.2.1.2
- 1-deoxy-D-xylulose 5-phosphate synthase (DXPS): glyceraldehyde 3-phosphate + pyruvate => CO2 + H(+) + 1-deoxy-D-xylulose 5-phosphate [cytoplasm]. Genes: dxs1 or dxs2. EC 2.2.1.7
